Organism: Rattus norvegicus (translated from human by orthology)

Regulation collected from pathway and interaction resources:
Phosphorylation at Ser480 by Prkca [PhosphoSite]

Target: Slc18a3
Identifier: Q62666
Protein name: Vesicular acetylcholine transporter